beta-Alanine metabolism - Schizosaccharomyces pombe (fission yeast)
KEGG pathway spo00410
Organism: Schizosaccharomyces pombe (fission yeast) (Eukaryotes > Fungi > Ascomycetes > Schizosaccharomycetes)
Projected from a reference pathway through KEGG orthologs, so not all of it need apply to this organism.
Class: Metabolism > Metabolism of other amino acids

Reactions:
- 3-Hydroxypropionyl-CoA <=> 3-Hydroxypropanoate. 3-Hydroxypropanoate + CoA <=> 3-Hydroxypropionyl-CoA + H2O (R03158, EC 3.1.2.4). Catalysed by 3-hydroxyisobutyryl-CoA hydrolase: snr1 (2540394).
- beta-Alanine <=> 3-Oxopropanoate. beta-Alanine + 2-Oxoglutarate <=> 3-Oxopropanoate + L-Glutamate (R00908, EC 2.6.1.19). Catalysed by 4-aminobutyrate aminotransferase / (S)-3-amino-2-methylpropionate transaminase: uga1 (2542494).
- beta-Alanine => Pantothenate. ATP + (R)-Pantoate + beta-Alanine <=> AMP + Diphosphate + Pantothenate (R02473, EC 6.3.2.1). Catalysed by pantoate--beta-alanine ligase: pan6 (2541618).
- 3-Aminopropanal => beta-Alanine. 3-Aminopropanal + NAD+ + H2O <=> beta-Alanine + NADH + H+ (R00904, EC 1.2.1.3). Catalysed by aldehyde dehydrogenase (NAD+): atd1 (2542976), atd2 (2543659).
- 4-Aminobutyraldehyde => 4-Aminobutanoate. 4-Aminobutyraldehyde + NAD+ + H2O <=> 4-Aminobutanoate + NADH + H+ (R02549, EC 1.2.1.3). Catalysed by aldehyde dehydrogenase (NAD+): atd1, atd2.
- 1,3-Diaminopropane => 3-Aminopropanal. 1,3-Diaminopropane + Oxygen + H2O <=> 3-Aminopropanal + Ammonia + Hydrogen peroxide (R03139, EC 1.4.3.21). Catalysed by primary-amine oxidase: cao2 (2539624), cao1 (2541754).

Compounds on the reference map, across all species:
Acetyl-CoA; L-Aspartate; Malonyl-CoA; beta-Alanine; Propanoyl-CoA; Uracil; L-Histidine; 3-Oxopropanoate; Spermidine; 4-Aminobutanoate; Malonate; Carnosine; 5,6-Dihydrouracil; 4-Aminobutyraldehyde; Spermine; Propynoate; Pantothenate; Propenoyl-CoA; 1,3-Diaminopropane; 3-Hydroxypropanoate; N-Acetyl-beta-alanine; beta-Alanyl-N(pi)-methyl-L-histidine; beta-Alanyl-CoA; 3-Ureidopropionate; D-4'-Phosphopantothenate; Quinolinate; beta-Alanyl-L-arginine; beta-Alanyl-L-lysine; 3-Aminopropanal; 3-Hydroxypropionyl-CoA; beta-Nitropropanoate; 3-Aminopropiononitrile

Related pathways:
- Fatty acid biosynthesis; Pyrimidine metabolism; Alanine, aspartate and glutamate metabolism; Arginine and proline metabolism; Cyanoamino acid metabolism; Propanoate metabolism; Pantothenate and CoA biosynthesis
